A KEGG organism pathway
Organism: Malassezia sympodialis (Eukaryotes > Fungi > Basidiomycetes > Malasseziomycetes)
Genes are placed on KEGG's reference pathway by orthology. The organism may not use every step.

Genes:
  MSY001_2512: uncharacterized protein [K10884]
  MSY001_0065: uncharacterized protein [K10885]
  MSY001_1436: uncharacterized protein [K10866; EC 3.6.-.-]
  MSY001_0988: uncharacterized protein [K10865]
  MSY001_0542: uncharacterized protein [K04799; EC 3.1.-.-]

Name of this pathway: Non-homologous end-joining - Malassezia sympodialis
KEGG pathway msym03450
Class: Genetic Information Processing > Replication and repair

Nonhomologous end joining (NHEJ) eliminates DNA double-strand breaks (DSBs) by direct ligation. NHEJ involves binding of the KU heterodimer to double-stranded DNA ends, recruitment of DNA-PKcs (MRX complex in yeast), processing of ends, and recruitment of the DNA ligase IV (LIG4)-XRCC4 complex, which brings about ligation. A recent study shows that bacteria accomplish NHEJ using just two proteins (Ku and DNA ligase), whereas eukaryotes require many factors. NHEJ repairs DSBs at all stages of the cell cycle, bringing about the ligation of two DNA DSBs without the need for sequence homology, and so is error-prone.
